Pyridoxal 5'-phosphate salvage in Microbispora cellulosiformans

Class: Cofactor metabolism. Proteins placed by automatic annotation (unreviewed entries).

Sub-pathway: pyridoxal 5'-phosphate from pyridoxine 5'-phosphate
Step 1 of 1: pyridoxal 5'-phosphate synthase (EC 1.4.3.5). Genes: pdxH (F5972_03430, A0A5J5KA66)
  pyridoxine 5'-phosphate + O2 = pyridoxal 5'-phosphate + H2O2 [RHEA:15149]
  pyridoxamine 5'-phosphate + O2 + H2O = pyridoxal 5'-phosphate + H2O2 + NH4(+) [RHEA:15817]
